Organism: Chara braunii
Source: MapMan bin assignment (PLAZA 5.0)

Genes assigned to this bin (2):
- CBR_g30206
- CBR_g3444

MapMan bin: Vesicle trafficking > Golgi-ER retrograde trafficking > vesicle tethering > DSL1 tethering complex > component MIP1
Identifier: 22.2.3.2.2
Parent bin: Vesicle trafficking > Golgi-ER retrograde trafficking > vesicle tethering > DSL1 tethering complex
